ADP-L-glycero-beta-D-manno-heptose biosynthesis in Photobacterium galatheae

Class: Nucleotide-sugar biosynthesis. Proteins placed by automatic annotation (unreviewed entries).

Sub-pathway: ADP-L-glycero-beta-D-manno-heptose from D-glycero-beta-D-manno-heptose 7-phosphate
Step 1 of 4: D-glycero-beta-D-manno-heptose-7-phosphate kinase (EC 2.7.1.167); D-glycero-beta-D-manno-heptose 1-phosphate adenylyltransferase (EC 2.7.7.70). Genes: hldE (EA58_05750, A0A066RPZ8)
  D-glycero-beta-D-manno-heptose 7-phosphate + ATP = D-glycero-beta-D-manno-heptose 1,7-bisphosphate + ADP + H(+) [RHEA:27473]
  D-glycero-beta-D-manno-heptose 1-phosphate + ATP + H(+) = ADP-D-glycero-beta-D-manno-heptose + diphosphate [RHEA:27465]
Step 4 of 4: ADP-glyceromanno-heptose 6-epimerase (EC 5.1.3.20). Genes: hldD (EA58_16210, A0A066RNI0)
  ADP-D-glycero-beta-D-manno-heptose = ADP-L-glycero-beta-D-manno-heptose [RHEA:17577]
